One subsystem of EMBL GEMs Leisingera daeponensis DSM 23529, a genome-scale metabolic model of Leisingera daeponensis DSM 23529: 3 reactions and 3 genes.
The model file names no subsystems; reactions are grouped by the subsystem or pathway that their identifiers have in BiGG, VMH, KEGG or MetaCyc, so a group may be only a fragment of its pathway.

1. Adenylate kinase (Inorganic triphosphate), EC 2.7.4.3
   AMP + Inorganic triphosphate <-> ADP + Diphosphate  (cytosol)
   Genes: WP_027244114.1

2. CTP synthase  NH3, EC 6.3.4.2
   ATP + Ammonium + UTP -> ADP + CTP + 2 H+ + Phosphate  (cytosol)
   Genes: WP_008556950.1

3. 5-Methylcytosine aminohydrolase, EC 3.5.4.1
   H+ + H2O + 5-Methylcytosine <-> Ammonium + Thymine  (cytosol)
   Genes: WP_008556714.1

Subsystem: Nucleotide Metabolism